# Predicted complex CTC1-TEN1-TPR
Organism: Homo sapiens
Complex Portal accession: CPX-12664

Components:
1. TPR (Nucleoprotein TPR, UniProt P12270)
2. CTC1 (CST complex subunit CTC1, UniProt Q2NKJ3)
3. TEN1 (CST complex subunit TEN1, UniProt Q86WV5)

hu.MAP: huMAP3_05946.1
Evidence: machine learning method evidence used in automatic assertion (ECO:0008004)